Organism: Populus trichocarpa
Source: MapMan bin assignment (PLAZA 5.0)

Genes assigned to this bin (2):
- LOC18096000 (nuclear pore complex protein NUP98A)
- LOC7455018 (nuclear pore complex protein NUP98A)

MapMan bin: Protein translocation > nucleus > nucleocytoplasmic transport > nuclear pore complex (NPC) > central subcomplex > nucleoporin (NUP98)
Identifier: 23.5.1.1.6.1
Parent bin: Protein translocation > nucleus > nucleocytoplasmic transport > nuclear pore complex (NPC) > central subcomplex
